UDP-α-D-galactose biosynthesis

Organism: Citrullus lanatus subsp. vulgaris cv. Charleston Gray
Source: WatermelonCyc enzyme list, placed on PMN pathways by enzyme name (computationally predicted pathway/genome database)

Reaction steps:
1. UDP-α-D-glucose <=> UDP-α-D-galactose (EC 5.1.3.2; UDPGLUCEPIM-RXN)
   enzyme: UDP-glucose 4-epimerase, encoded by CLCG07G000270, CLCG07G011550, CLCG01G001700, CLCG01G003030, CLCG05G006670

Genes (5): CLCG07G000270, CLCG07G011550, CLCG01G001700, CLCG01G003030, CLCG05G006670

Identifier: PWY-7344
Synonyms: UDP-D-galactose biosynthesis
Pathway class: UDP-sugar Biosynthesis
Linked pathways: UDP-α-D-glucose -> UDP-α-D-glucose biosynthesis I
Evidence in the reference record: experimental

Summary (from the reference record of this pathway):
UDP-α-D-galactose is the activated form of D-galactopyranose. While it is often produced as an intermediate of galactose catabolism (see D-galactose degradation I (Leloir pathway)), this nucleotide sugar is also involved in the production of many types of polysaccharides, glycans, and glycoconjugates in both prokaryotes and eukaryotes. In prokaryotes, UDP-α-D-galactose is a common precursor for O-antigens and S-layer polysaccharides (see superpathway of UDP-glucose-derived O-antigen building blocks biosynthesis), protein glycosylation (see for example protein O-glycosylation (bacterial)) and cell wall polymers (see mycolyl-arabinogalactan-peptidoglycan complex biosynthesis). A few examples for eukaryotic polysaccharides whose biosynthesis requires UDP-α-D-galactose include xyloglucans (xyloglucan biosynthesis), glycolipids (galactolipid biosynthesis I), glycosaminoglycans (glycosaminoglycan-protein linkage region biosynthesis), glycoalkaloids (α-solanine/α-chaconine biosynthesis), fagopyritols (A series fagopyritols biosynthesis) and saponins (soybean saponin I biosynthesis).
